Protoporphyrin-IX biosynthesis in Streptomyces formicae

Class: Porphyrin-containing compound metabolism. Proteins placed by automatic annotation (unreviewed entries).

Sub-pathway: 5-aminolevulinate from L-glutamyl-tRNA(Glu)
Step 1 of 2: glutamyl-tRNA reductase (EC 1.2.1.70). Genes: hemA (KY5_4540, A0A291QDA0)
  (S)-4-amino-5-oxopentanoate + tRNA(Glu) + NADP(+) = L-glutamyl-tRNA(Glu) + NADPH + H(+) [RHEA:12344]
Step 2 of 2: glutamate-1-semialdehyde 2,1-aminomutase (EC 5.4.3.8). Genes: hemL (KY5_4586, A0A291QDP8)
  (S)-4-amino-5-oxopentanoate = 5-aminolevulinate [RHEA:14265]

Sub-pathway: coproporphyrinogen-III from 5-aminolevulinate
Step 1 of 4: porphobilinogen synthase (EC 4.2.1.24). Genes: KY5_4543 (A0A291QCY3)
  2 5-aminolevulinate = porphobilinogen + 2 H2O + H(+) [RHEA:24064]
Step 4 of 4: uroporphyrinogen decarboxylase (EC 4.1.1.37). Genes: hemE (KY5_6202, A0A291QHD5)
  uroporphyrinogen III + 4 H(+) = coproporphyrinogen III + 4 CO2 [RHEA:19865]
